A KEGG organism pathway
Organism: Arthrobacter sunyaminii (Prokaryotes > Bacteria > Actinomycetota > Arthrobacter)
Genes are placed on KEGG's reference pathway by orthology. The organism may not use every step.

[Reactions]
1D-myo-Inositol 3-phosphate => myo-Inositol. 1D-myo-Inositol 3-phosphate + H2O <=> myo-Inositol + Orthophosphate (R01187, EC 3.1.3.25). Catalysed by myo-inositol-1(or 4)-monophosphatase: KG104_05520.
Inositol 1-phosphate => myo-Inositol. Inositol 1-phosphate + H2O <=> myo-Inositol + Orthophosphate (R01185, EC 3.1.3.25). Catalysed by myo-inositol-1(or 4)-monophosphatase: KG104_05520.
myo-Inositol <=> 2,4,6/3,5-Pentahydroxycyclohexanone. myo-Inositol + NAD+ <=> 2,4,6/3,5-Pentahydroxycyclohexanone + NADH + H+ (R01183, EC 1.1.1.18). Catalysed by myo-inositol 2-dehydrogenase / D-chiro-inositol 1-dehydrogenase: KG104_08045.
2,4,6/3,5-Pentahydroxycyclohexanone <=> 3D-3,5/4-Trihydroxycyclohexane-1,2-dione. 2,4,6/3,5-Pentahydroxycyclohexanone <=> 3D-3,5/4-Trihydroxycyclohexane-1,2-dione + H2O (R02782, EC 4.2.1.44). Catalysed by inosose dehydratase: KG104_08040.
3D-3,5/4-Trihydroxycyclohexane-1,2-dione => 5-Deoxy-D-glucuronate. 3D-3,5/4-Trihydroxycyclohexane-1,2-dione + H2O <=> 5-Deoxy-D-glucuronate (R08603, EC 3.7.1.22). Catalysed by 3D-(3,5/4)-trihydroxycyclohexane-1,2-dione acylhydrolase (decyclizing): iolD (KG104_08035).
5-Deoxy-D-glucuronate <=> 2-Deoxy-5-keto-D-gluconic acid (R08503, EC 5.3.1.30). Catalysed by 5-deoxy-glucuronate isomerase: iolB (KG104_08060).
2-Deoxy-5-keto-D-gluconic acid => 2-Deoxy-5-keto-D-gluconic acid 6-phosphate. 2-Deoxy-5-keto-D-gluconic acid + ATP <=> 2-Deoxy-5-keto-D-gluconic acid 6-phosphate + ADP (R05661, EC 2.7.1.92). Catalysed by 5-dehydro-2-deoxygluconokinase: iolC (KG104_08025).
3-Oxopropanoate => Acetyl-CoA. 3-Oxopropanoate + CoA + NAD+ <=> Acetyl-CoA + CO2 + NADH + H+ (R00705, EC 1.2.1.18, 1.2.1.27). Catalysed by malonate-semialdehyde dehydrogenase (acetylating) / methylmalonate-semialdehyde dehydrogenase: KG104_04120.
3-Oxopropanoate => Acetyl-CoA. 3-Oxopropanoate + CoA + NADP+ <=> Acetyl-CoA + CO2 + NADPH + H+ (R00706, EC 1.2.1.18). Catalysed by malonate-semialdehyde dehydrogenase (acetylating) / methylmalonate-semialdehyde dehydrogenase: KG104_04120.
Glycerone phosphate => D-Glyceraldehyde 3-phosphate. D-Glyceraldehyde 3-phosphate <=> Glycerone phosphate (R01015, EC 5.3.1.1). Catalysed by triosephosphate isomerase (TIM): tpiA (KG104_09795).
myo-Inositol 4-phosphate => myo-Inositol. myo-Inositol 4-phosphate + H2O <=> myo-Inositol + Orthophosphate (R01186, EC 3.1.3.25). Catalysed by myo-inositol-1(or 4)-monophosphatase: KG104_05520.
D-Glucose 6-phosphate <=> 1D-myo-Inositol 3-phosphate (R07324, EC 5.5.1.4). Catalysed by myo-inositol-1-phosphate synthase: KG104_17810, KG104_00860.
1D-chiro-Inositol <=> 1-Keto-D-chiro-inositol. 1D-chiro-Inositol + NAD+ <=> 1-Keto-D-chiro-inositol + NADH + H+ (R09951, EC 1.1.1.369). Catalysed by myo-inositol 2-dehydrogenase / D-chiro-inositol 1-dehydrogenase: KG104_08045.

The pathway described above: Inositol phosphate metabolism - Arthrobacter sunyaminii
KEGG pathway asun00562
Class: Metabolism > Carbohydrate metabolism
